One subsystem of iYali4 (Yarrowia_lipolytica_W29-GEM), a genome-scale metabolic model of Yarrowia lipolytica CLIB122: 3 reactions and 4 genes.

- ATP + bicarbonate + urea => ADP + H+ + phosphate + urea-1-carboxylic acid in the cytoplasm. urea carboxylase, encoded by YALI0B14619g or YALI0E07271g or YALI0E35156g.
- 3 H+ + H2O + urea-1-carboxylic acid => 2 ammonium + 2 carbon dioxide in the cytoplasm. allophanate hydrolase, encoded by YALI0B14619g or YALI0E07271g or YALI0E35156g.
- H2O + L-glutamic 5-semialdehyde + NAD <=> H+ + L-glutamate + NADH in the cytoplasm. L-Glutamate 5-semialdehyde:NAD+ oxidoreductase, encoded by YALI0B09647g.

Subsystem: Arginine and proline metabolism